UDP-N-acetyl-alpha-D-glucosamine biosynthesis in Methylotenera mobilis JLW8

Class: Nucleotide-sugar biosynthesis. Proteins placed by automatic annotation (unreviewed entries).

Sub-pathway: UDP-N-acetyl-alpha-D-glucosamine from N-acetyl-alpha-D-glucosamine 1-phosphate
Step 1 of 1: UDP-N-acetylglucosamine diphosphorylase (EC 2.7.7.23); glucosamine-1-phosphate N-acetyltransferase (EC 2.3.1.157). Genes: glmU (Mmol_2329, C6WTT8)
  N-acetyl-alpha-D-glucosamine 1-phosphate + UTP + H(+) = UDP-N-acetyl-alpha-D-glucosamine + diphosphate [RHEA:13509]
  alpha-D-glucosamine 1-phosphate + acetyl-CoA = N-acetyl-alpha-D-glucosamine 1-phosphate + CoA + H(+) [RHEA:13725]
